Glycolysis / Gluconeogenesis - Variibacter gotjawalensis
KEGG pathway vgo00010
Organism: Variibacter gotjawalensis (Prokaryotes > Bacteria > Alphaproteobacteria > Variibacter)
Projected from a reference pathway through KEGG orthologs, so not all of it need apply to this organism.
Class: Metabolism > Carbohydrate metabolism

[Gluconeogenesis, oxaloacetate => fructose-6P (module M00003, complete in this genome)]
1) Oxaloacetate => Phosphoenolpyruvate. ATP + Oxaloacetate <=> ADP + Phosphoenolpyruvate + CO2 (R00341, EC 4.1.1.49). Catalysed by phosphoenolpyruvate carboxykinase (ATP): pckA (GJW-30_1_01808).
2) Phosphoenolpyruvate <=> 2-Phospho-D-glycerate. 2-Phospho-D-glycerate <=> Phosphoenolpyruvate + H2O (R00658, EC 4.2.1.11). Catalysed by enolase 1/2/3: eno (GJW-30_1_02859).
3) 2-Phospho-D-glycerate <=> 3-Phospho-D-glycerate (R01518, EC 5.4.2.11). Catalysed by 2,3-bisphosphoglycerate-dependent phosphoglycerate mutase: gpmA (GJW-30_1_04315).
4) 3-Phospho-D-glycerate <=> 3-Phospho-D-glyceroyl phosphate. ATP + 3-Phospho-D-glycerate <=> ADP + 3-Phospho-D-glyceroyl phosphate (R01512, EC 2.7.2.3). Catalysed by phosphoglycerate kinase: pgk (GJW-30_1_02588).
5) 3-Phospho-D-glyceroyl phosphate <=> D-Glyceraldehyde 3-phosphate. D-Glyceraldehyde 3-phosphate + Orthophosphate + NAD+ <=> 3-Phospho-D-glyceroyl phosphate + NADH + H+ (R01061, EC 1.2.1.12). Catalysed by glyceraldehyde 3-phosphate dehydrogenase (phosphorylating): gap (GJW-30_1_02589).
6) D-Glyceraldehyde 3-phosphate <=> Glycerone phosphate (R01015, EC 5.3.1.1). Catalysed by triosephosphate isomerase (TIM): tpiA (GJW-30_1_02835).
7) Glycerone phosphate + D-Glyceraldehyde 3-phosphate <=> D-Fructose 1,6-bisphosphate. D-Fructose 1,6-bisphosphate <=> Glycerone phosphate + D-Glyceraldehyde 3-phosphate (R01068, EC 4.1.2.13). Catalysed by fructose-bisphosphate aldolase, class II: fda (GJW-30_1_02586).
8) D-Fructose 1,6-bisphosphate => D-Fructose 6-phosphate. D-Fructose 1,6-bisphosphate + H2O <=> D-Fructose 6-phosphate + Orthophosphate (R00762, EC 3.1.3.11). Catalysed by fructose-1,6-bisphosphatase II / sedoheptulose-1,7-bisphosphatase: glpX (GJW-30_1_02919).

[Pyruvate oxidation, pyruvate => acetyl-CoA (module M00307, complete in this genome)]
1) Pyruvate + Thiamin diphosphate => 2-(alpha-Hydroxyethyl)thiamine diphosphate. Pyruvate + Thiamin diphosphate <=> 2-(alpha-Hydroxyethyl)thiamine diphosphate + CO2 (R00014, EC 1.2.4.1). Catalysed by pyruvate dehydrogenase E1 component subunit alpha: acoA_2 (GJW-30_1_02977); pyruvate dehydrogenase E1 component subunit beta: bfmBAB_2 (GJW-30_1_02979); pyruvate dehydrogenase E1 component: aceE (GJW-30_1_00126).
2) 2-(alpha-Hydroxyethyl)thiamine diphosphate + Enzyme N6-(lipoyl)lysine <=> [Dihydrolipoyllysine-residue acetyltransferase] S-acetyldihydrolipoyllysine + Thiamin diphosphate (R03270, EC 1.2.4.1). Catalysed by pyruvate dehydrogenase E1 component subunit alpha: acoA_2; pyruvate dehydrogenase E1 component subunit beta: bfmBAB_2; pyruvate dehydrogenase E1 component: aceE.
3) [Dihydrolipoyllysine-residue acetyltransferase] S-acetyldihydrolipoyllysine <=> Acetyl-CoA + Enzyme N6-(dihydrolipoyl)lysine. Acetyl-CoA + Enzyme N6-(dihydrolipoyl)lysine <=> CoA + [Dihydrolipoyllysine-residue acetyltransferase] S-acetyldihydrolipoyllysine (R02569, EC 2.3.1.12). Catalysed by pyruvate dehydrogenase E2 component (dihydrolipoyllysine-residue acetyltransferase): pdhC (GJW-30_1_02982).
Alternative to steps 1-3: Pyruvate => Acetyl-CoA. Pyruvate + CoA + NAD+ <=> Acetyl-CoA + CO2 + NADH + H+ (R00209, EC 1.2.1.104). Catalysed by pyruvate dehydrogenase E1 component subunit alpha: acoA_2; pyruvate dehydrogenase E1 component subunit beta: bfmBAB_2; pyruvate dehydrogenase E1 component: aceE; dihydrolipoyl dehydrogenase: lpd3 (GJW-30_1_01217), lpd (GJW-30_1_02985); pyruvate dehydrogenase E2 component (dihydrolipoyllysine-residue acetyltransferase): pdhC. Alternatively: 2 Reduced ferredoxin + Acetyl-CoA + CO2 + 2 H+ <=> 2 Oxidized ferredoxin + Pyruvate + CoA (R01196, EC 1.2.7.11). Catalysed by 2-oxoglutarate/2-oxoacid ferredoxin oxidoreductase subunit alpha: korA (GJW-30_1_03564); 2-oxoglutarate/2-oxoacid ferredoxin oxidoreductase subunit beta: korB (GJW-30_1_03566).
4) Enzyme N6-(dihydrolipoyl)lysine <=> Enzyme N6-(lipoyl)lysine. Enzyme N6-(dihydrolipoyl)lysine + NAD+ <=> Enzyme N6-(lipoyl)lysine + NADH + H+ (R07618, EC 1.8.1.4). Catalysed by dihydrolipoyl dehydrogenase: lpd3, lpd.

[Glycolysis (Embden-Meyerhof pathway), glucose => pyruvate (module M00001, partly present)]
1) alpha-D-Glucose => alpha-D-Glucose 6-phosphate. ATP + alpha-D-Glucose <=> ADP + alpha-D-Glucose 6-phosphate (R01786, EC 2.7.1.2). Catalysed by glucokinase: glk (GJW-30_1_00330).
2) alpha-D-Glucose 6-phosphate <=> D-Fructose 6-phosphate (R13199, EC 5.3.1.9). Catalysed by glucose-6-phosphate isomerase: pgi (GJW-30_1_00818).
3) D-Fructose 6-phosphate => D-Fructose 1,6-bisphosphate. Reaction R00756 or R05805. No gene is listed for this step.
4) D-Fructose 1,6-bisphosphate <=> Glycerone phosphate + D-Glyceraldehyde 3-phosphate. Reaction R01068 (fda), as in step 7 of module M00003.
5) Glycerone phosphate <=> D-Glyceraldehyde 3-phosphate. Reaction R01015 (tpiA), as in step 6 of module M00003.
6) D-Glyceraldehyde 3-phosphate <=> 3-Phospho-D-glyceroyl phosphate. Reaction R01061 (gap), as in step 5 of module M00003.
7) 3-Phospho-D-glyceroyl phosphate <=> 3-Phospho-D-glycerate. Reaction R01512 (pgk), as in step 4 of module M00003.
8) 3-Phospho-D-glycerate <=> 2-Phospho-D-glycerate. Reaction R01518 (gpmA), as in step 3 of module M00003.
9) 2-Phospho-D-glycerate <=> Phosphoenolpyruvate. Reaction R00658 (eno), as in step 2 of module M00003.
10) Phosphoenolpyruvate => Pyruvate. ATP + Pyruvate <=> ADP + Phosphoenolpyruvate (R00200, EC 2.7.1.40). Catalysed by pyruvate kinase: ttuE (GJW-30_1_00259).

[Further reactions]
beta-D-Glucose => beta-D-Glucose 6-phosphate. ATP + beta-D-Glucose <=> ADP + beta-D-Glucose 6-phosphate (R01600, EC 2.7.1.2). Catalysed by glucokinase: glk.
alpha-D-Glucose 6-phosphate <=> beta-D-Glucose 6-phosphate (R02739, EC 5.3.1.9). Catalysed by glucose-6-phosphate isomerase: pgi.
alpha-D-Glucose 6-phosphate <=> beta-D-Fructose 6-phosphate (R02740, EC 5.3.1.9). Catalysed by glucose-6-phosphate isomerase: pgi.
Pyruvate <=> Phosphoenolpyruvate. ATP + Pyruvate + Orthophosphate <=> AMP + Phosphoenolpyruvate + Diphosphate (R00206, EC 2.7.9.1). Catalysed by pyruvate, orthophosphate dikinase: ppdK (GJW-30_1_00353).
Acetate => Acetyl-CoA. ATP + Acetate + CoA <=> AMP + Diphosphate + Acetyl-CoA (R00235, EC 6.2.1.1). Catalysed by acetyl-CoA synthetase: acsA_1 (GJW-30_1_00158), acsA_2 (GJW-30_1_00492), acs (GJW-30_1_01057), acsA_3 (GJW-30_1_01982).
Acetaldehyde <=> Acetate. Acetaldehyde + NAD+ + H2O <=> Acetate + NADH + H+ (R00710, EC 1.2.1.3). Catalysed by aldehyde dehydrogenase (NAD+): betB (GJW-30_1_00170), ald (GJW-30_1_00311).
Ethanol <=> Acetaldehyde. Ethanol + NAD+ <=> Acetaldehyde + NADH + H+ (R00754, EC 1.1.1.1). Catalysed by S-(hydroxymethyl)glutathione dehydrogenase / alcohol dehydrogenase: flhA (GJW-30_1_03530); alcohol dehydrogenase, propanol-preferring: adh (GJW-30_1_00234), GJW-30_1_03515.
D-Glucose 1-phosphate <=> alpha-D-Glucose 6-phosphate (R00959, EC 5.4.2.2). Catalysed by phosphomannomutase / phosphoglucomutase: algC (GJW-30_1_00688).

[Modules complete in this genome]
Glycolysis, core module involving three-carbon compounds (M00002)
Gluconeogenesis, oxaloacetate => fructose-6P (M00003)
Pyruvate oxidation, pyruvate => acetyl-CoA (M00307)
